Carbon fixation pathways in prokaryotes - Leuconostoc gelidum JB7
KEGG pathway lge00720
Organism: Leuconostoc gelidum JB7 (Prokaryotes > Bacteria > Bacilli > Leuconostoc)
The steps and any description are KEGG's general ones. This genome's genes are matched to them by orthology.
Class: Metabolism > Energy metabolism

Carbon fixation is an important pathway for autotrophs living in various environments. Plants and cyanobacteria fix CO2 as organic compounds using solar energy mainly by the reductive pentose phosphate cycle (also called Calvin cycle, Calvin-Benson cycle, or Calvin-Benson-Bassham cycle). There are, at least, five additional carbon fixation pathways known to exist in autotrophic bacteria and archaea, which differ in reducing compounds, energy source, and oxygen sensitivity of enzymes. (i) The reductive citric acid cycle (Arnon-Buchanan cycle) is found in microaerophiles and anaerobes, such as green sulfur bacteria. In one complete turn of this cycle, four molecules of CO2 are fixed by the enzymes that are sensitive to oxygen, resulting in the production of one molecule of oxaloacetate, which is itself an intermediate of the cycle. (ii) The reductive acetyl-CoA pathway (Wood-Ljungdahl pathway) is found in strictly anaerobic bacteria and archaea (Proteobacteria, Planctomycetes, Spirochaetes, and Euryarchaeota), some of which are methane-forming. A bifunctional enzyme, carbon monoxide dehydrogenase/acetyl-CoA synthase, catalyzes the reactions from CO2 to CO and from CO2 to a methyl group, and then to generate acetyl-CoA. (iii) The 3-hydroxypropionate bicycle is found in some green non-sulphur bacteria of the family Chloroflexaceae. In one complete turn of this bicycle, three molecules of bicarbonate are converted into one molecule of pyruvate. In addition, this bicycle provides the secondary benefit of useful intermediates for biosynthesis: acetyl-CoA, glyoxylate, and succinyl-CoA. (iv) The hydroxypropionate-hydroxybutyrate cycle is found in aerobic Crenarchaeota, Acidianus, Metallosphaera, and Sulfolobales. Some of the intermediates and the carboxylation reactions are the same as in the 3-hydroxypropionate bicycle. One complete turn of this cycle generates two molecules of acetyl-CoA, one of which is reutilized in the the cycle and the other is removed for cell material biosynthesis. (v) The dicarboxylate-hydroxybutyrate cycle was named after its intermediates: succinate (a kind of dicarboxylate) and hydroxybutyrate. This cycle has been found only in Ignicoccus hospitals, a strictly anaerobic hyperthermophilic archaea. Recent genome study suggests that this cycle may exist in Desulfurococcales (to which Ignicoccus belongs) and Thermoproteales (a taxon close to the origin of archaea). The first half of the cycle, from acetyl-CoA to succinate-CoA, corresponds to the reductive citric acid cycle and the latter half of the cycle, from succinate-CoA to two molecules of acetyl-CoA, corresponds to the hydroxypropionate-hydroxybutyrate cycle.

Phosphate acetyltransferase-acetate kinase pathway, acetyl-CoA => acetate (module M00579, complete in this genome):
Step 1: Acetyl-CoA <=> Acetyl phosphate. Acetyl-CoA + Orthophosphate <=> CoA + Acetyl phosphate (R00230, EC 2.3.1.8). Catalysed by phosphate acetyltransferase: C269_06235.
Step 2: Acetyl phosphate <=> Acetate. ATP + Acetate <=> ADP + Acetyl phosphate (R00315, EC 2.7.2.1). Catalysed by acetate kinase: C269_05385, C269_07710.

Further reactions:
Acetyl-CoA => Malonyl-CoA. ATP + Acetyl-CoA + HCO3- <=> ADP + Orthophosphate + Malonyl-CoA (R00742, EC 6.4.1.2). Catalysed by acetyl-CoA carboxylase, biotin carboxylase subunit: C269_07460; acetyl-CoA carboxylase carboxyl transferase subunit alpha: C269_07450; acetyl-CoA carboxylase carboxyl transferase subunit beta: C269_07455; acetyl-CoA carboxylase biotin carboxyl carrier protein: C269_07470.
Acetoacetyl-CoA => Acetyl-CoA. 2 Acetyl-CoA <=> CoA + Acetoacetyl-CoA (R00238, EC 2.3.1.9). Catalysed by acetyl-CoA C-acetyltransferase: C269_01025.
Phosphoenolpyruvate => Oxaloacetate. Orthophosphate + Oxaloacetate <=> H2O + Phosphoenolpyruvate + CO2 (R00345, EC 4.1.1.31). Catalysed by phosphoenolpyruvate carboxylase: C269_02420.
Formate + Tetrahydrofolate => 10-Formyltetrahydrofolate. Tetrahydrofolate + Formate + ATP <=> ADP + Orthophosphate + 10-Formyltetrahydrofolate (R00943, EC 6.3.4.3). Catalysed by formate--tetrahydrofolate ligase: C269_05965.
10-Formyltetrahydrofolate => 5,10-Methenyltetrahydrofolate. 5,10-Methenyltetrahydrofolate + H2O <=> 10-Formyltetrahydrofolate + H+ (R01655, EC 3.5.4.9). Catalysed by methylenetetrahydrofolate dehydrogenase (NADP+) / methenyltetrahydrofolate cyclohydrolase: C269_02715.
5,10-Methenyltetrahydrofolate => 5,10-Methylenetetrahydrofolate. 5,10-Methylenetetrahydrofolate + NADP+ <=> 5,10-Methenyltetrahydrofolate + NADPH (R01220, EC 1.5.1.5). Catalysed by methylenetetrahydrofolate dehydrogenase (NADP+) / methenyltetrahydrofolate cyclohydrolase: C269_02715.
5,10-Methylenetetrahydrofolate => 5-Methyltetrahydrofolate. 5-Methyltetrahydrofolate + NAD+ <=> 5,10-Methylenetetrahydrofolate + NADH + H+ (R07168, EC 1.5.1.54). Catalysed by methylenetetrahydrofolate reductase (NADH): C269_06250.

Modules complete in this genome:
Phosphate acetyltransferase-acetate kinase pathway, acetyl-CoA => acetate (M00579)
